AGORA2 Lachnospiraceae nov ERR2221183: genome-scale metabolic model of Lachnospiraceae nov ERR2221183 (version 2.01)
AGORA2 reconstructs the metabolism of human-associated microbes: drafts from KBase/ModelSEED refined with the DEMETER pipeline (Heinken et al. 2023, PMID 36658342).

The model has 1160 reactions, 1049 metabolites and 1105 genes. Metabolites by compartment: cytoplasm 921, extracellular 128.
Reactions are grouped by the subsystem they have in other AGORA2 strains.

Subsystems (reactions, genes):
- Glycerophospholipid metabolism: 156, 23
- Transport, extracellular: 140, 267
- Exchange/demand reaction: 138, 116
- Fatty acid synthesis: 88, 18
- Nucleotide interconversion: 53, 55
- Glycolysis/gluconeogenesis: 29, 54
- Cell wall biosynthesis: 29, 23
- Vitamin B12 metabolism: 25, 16
- Valine, leucine, and isoleucine metabolism: 24, 26
- Pentose phosphate pathway: 23, 62
- Starch and sucrose metabolism: 20, 23
- NAD metabolism: 19, 17
- Pyruvate metabolism: 18, 32
- Peptide metabolism: 18, 4
- Glycine, serine, alanine, and threonine metabolism: 17, 29
- Arginine and proline metabolism: 16, 20
- Aminosugar metabolism: 16, 27
- Methionine and cysteine metabolism: 16, 25
- Pentose and glucuronate interconversions: 14, 22
- Terpenoid backbone biosynthesis: 14, 9
- Pyrimidine catabolism: 14, 12
- Folate metabolism: 13, 12
- Ubiquinone and other terpenoid-quinone biosynthesis: 13, 0
- Pyrimidine synthesis: 12, 22
- Vitamin B6 metabolism: 11, 9
- Purine catabolism: 11, 29
- Purine synthesis: 11, 10
- Phenylalanine metabolism: 11, 12
- Fructose and mannose metabolism: 11, 29
- Vitamin B2 metabolism: 10, 11
- Histidine metabolism: 10, 10
- Citric acid cycle: 10, 10
- Tryptophan metabolism: 9, 10
- Thiamine metabolism: 9, 14
- Respiration: 9, 13
- Fatty acid oxidation: 8, 6
- CoA synthesis: 8, 8
- Alanine and aspartate metabolism: 8, 11
- Glyoxylate and dicarboxylate metabolism: 8, 10
- Lysine metabolism: 7, 13
- Urea cycle: 7, 12
- Ascorbate and aldarate metabolism: 6, 5
- Inositol phosphate metabolism: 6, 4
- Glutamate metabolism: 6, 13
- Galactose metabolism: 5, 14
- Plant polysaccharide degradation: 5, 16
- Tyrosine metabolism: 4, 7
- Propanoate metabolism: 4, 12
- Nucleotide salvage pathway: 4, 3
- Cholesterol metabolism: 4, 4
- Unassigned: 4, 6
- Butanoate metabolism: 3, 5
- Heme synthesis: 3, 3
- Lipopolysaccharide biosynthesis: 3, 5
- Glutathione metabolism: 2, 4
- Nucleotide sugar metabolism: 2, 2
- Biosynthesis of siderophore group nonribosomal peptides: 2, 2
- Naphthalene degradation: 2, 4
- ROS detoxification: 2, 4
- Biotin metabolism: 1, 3
- Benzoate degradation: 1, 1
- tRNA Charging: 1, 1
- Squalene and cholesterol synthesis: 1, 1
- Oxidative phosphorylation: 1, 3
- Lipoate metabolism: 1, 1
- Selenoamino acid metabolism: 1, 1
- Others: 1, 1
- Sulfur metabolism: 1, 3
- Reactions with no subsystem: 1, 0